# Coenzyme metabolism > iron-sulfur cluster assembly machinery > plastidial SUF system > assembly phase > SUF-BCD scaffold complex > component SUF-B

Organism: Dioscorea dumetorum
Source: MapMan bin assignment (PLAZA 5.0)

Genes assigned to this bin (2):
- DDU332G0007
- DDU743G0082

Identifier: 7.11.1.1.1.1
Parent bin: Coenzyme metabolism > iron-sulfur cluster assembly machinery > plastidial SUF system > assembly phase > SUF-BCD scaffold complex
